Organism: Mycobacterium conspicuum. Proteins placed by automatic annotation (unreviewed entries).

Member: 5-amino-6-(D-ribitylamino)uracil--L-tyrosine 4-hydroxyphenyl transferase (EC 2.5.1.147); 7,8-didemethyl-8-hydroxy-5-deazariboflavin synthase (EC 4.3.1.32). Genes: fbiC (MCNS_40740, A0A1X1THX6)
  5-amino-6-(D-ribitylamino)uracil + L-tyrosine + S-adenosyl-L-methionine = 5-amino-5-(4-hydroxybenzyl)-6-(D-ribitylimino)-5,6-dihydrouracil + 2-iminoacetate + 5'-deoxyadenosine + L-methionine + H(+) [RHEA:55200]
  5-amino-5-(4-hydroxybenzyl)-6-(D-ribitylimino)-5,6-dihydrouracil + S-adenosyl-L-methionine = 7,8-didemethyl-8-hydroxy-5-deazariboflavin + 5'-deoxyadenosine + L-methionine + NH4(+) + H(+) [RHEA:55204]

Pathway: coenzyme F0 biosynthesis (cofactor biosynthesis) in Mycobacterium conspicuum.
